MapMan bin: Protein modification > phosphorylation > TKL protein kinase superfamily > protein kinase (LRR-IX)
Species: Digitaria exilis
Database: MapMan bin assignment (PLAZA 5.0)
Identifier: 18.4.1.9
Parent bin: Protein modification > phosphorylation > TKL protein kinase superfamily

Genes assigned to this bin (3):
- Dexi9B01G0010660
- Dexi7A01G0023730
- Dexi7B01G0024350
